Organism: Setaria italica

Inferred computationally, by protein orthology, from the curated rice pathway; names of forms and residue numbers follow that pathway's proteins.

Steps in order:

1. Adenosylmethionine decarboxylase
Inputs: AdoMet
Outputs: CO2 + dc-AdoMet
Compartment: cytosol
Catalyst: LOC101774539, adenosylmethionine decarboxylase activity (EC 4.1.1.50)
Where:
  AdoMet = S-adenosyl-L-methionine zwitterion
  dc-AdoMet = S-adenosylmethioninaminium
Leads to: step 2
Leads on, in another pathway, to: Spermine synthase

2. Spermidine synthase
Inputs: Putrescine + dc-AdoMet
Outputs: MTAD + SPM
Compartment: cytosol
Catalyst: spermidine synthase, spermidine synthase activity (EC 2.5.1.16)
Where:
  Putrescine = 1,4-butanediammonium
  MTAD = 5'-S-methyl-5'-thioadenosine
  SPM = spermidine(3+)
  spermidine synthase = any of LOC101761225, LOC101781268
Follows, from another pathway: N-carbamoylputrescine amidase

Participating genes (3): LOC101761225, LOC101774539, LOC101781268

Name of the pathway: Spermidine biosynthesis
Plant Reactome R-SIT-1119343; GO: spermidine biosynthetic process (GO:0008295)

Part of: Amine and polyamine biosynthesis